# Virion - Human immunodeficiency virus - Ruditapes philippinarum (Manila clam)
KEGG pathway rphi03260
Organism: Ruditapes philippinarum (Manila clam) (Eukaryotes > Animals > other Protostomes > Mollusks)
The steps and any description are KEGG's general ones. This genome's genes are matched to them by orthology.
Class: Genetic Information Processing > Information processing in viruses

Genes
  132736914: hepatic lectin-like [K06563]
